Organism: Mus musculus (translated from human by orthology)

Regulation collected from pathway and interaction resources:
Prkca activates [this gene product] [Adhesome, HPRD, HPRD-phos, KEGG, NCI-PID, NetPath, NetworKIN, PhosphoPoint, PhosphoSite, REACH, SIGNOR, SPIKE, Wang, iPTMnet; PMID 10441128, 11042115, 12839565, 1559964, 17570479, 11459228, 12429840, 22609963, 9989263]
Rhoa (Transforming protein RhoA) activates [this gene product] [Adhesome, HINT, HPRD, KEGG, SIGNOR, SPIKE, Wang; PMID 11311142, 12593858, 9565577, 11102529]
Rala (Ras-related protein Ral-A) activates [this gene product] [BioGRID, HINT, HPRD, KEGG, NetPath, Wang; PMID 9207251, 9688545, 10611224]
Arf1 (ADP-ribosylation factor 1) activates [this gene product] [Adhesome, HPRD, KEGG, Wang; PMID 16054594, 9688545]
Arf6 (ADP-ribosylation factor 6) activates [this gene product] [BioGRID, CellTalkDB, HPRD, KEGG, Wang; PMID 12379803, 30944160]
Actb (Actin, cytoplasmic 1) inhibits [this gene product] [Adhesome, HPRD, Wang; PMID 11373276]
Actn1 (Alpha-actinin-1) inhibits [this gene product] [Adhesome, Wang; PMID 10801846]
App (Amyloid-beta precursor protein) acts on [this gene product] [CellTalkDB; PMID 16797788]
Cdc42 (Cell division control protein 42 homolog) activates [this gene product] [HPRD, Wang; PMID 10747870]
Csnk2a1 (Casein kinase II subunit alpha) acts on [this gene product] [PhosphoSite, iPTMnet; PMID 11171116]
Dnm2 (Dynamin-2) inhibits [this gene product] [Adhesome; PMID 16622417]
Egfr (Epidermal growth factor receptor) acts on [this gene product] [HPRD, NetPath, PhosphoPoint; PMID 11459228]
Pkn1 (Serine/threonine-protein kinase N1) acts on [this gene product] [HPRD, PhosphoPoint; PMID 11259428]
Pkn3 (Serine/threonine-protein kinase N3) acts on [this gene product] [HPRD, PhosphoPoint, SPIKE; PMID 11259428]
Prkaa2 (5'-AMP-activated protein kinase catalytic subunit alpha-2) activates [this gene product] [PhosphoSite, SIGNOR, iPTMnet; PMID 20231899]
Prkag2 (5'-AMP-activated protein kinase subunit gamma-2) acts on [this gene product] [SIGNOR; PMID 20231899]
Rac2 activates [this gene product] [Adhesome, HPRD, Wang; PMID 11950936]
Rheb (GTP-binding protein Rheb) activates [this gene product] [InnateDB, SIGNOR, Wang; PMID 18550814]
Stxbp1 (Syntaxin-binding protein 1) inhibits [this gene product] [DOMINO, HPRD, NetPath, SPIKE, Wang; PMID 14744865]
Vdr (Vitamin D3 receptor) activates [this gene product] [SPIKE; PMID 17433303]
Signalling regulators without a cited paper, each activates [this gene product]: Avp, Hgf, Ifng, Marcks, Prkab1, Prkcb, Prkcd, Prkce, Prkcg, Prkcq, Prkd1, Pth, Ralb, Scamp2, Sst, Tnf [Wang]; Mtg1 [Cui2007, Wang]; Prkaca, Rras2 [KEGG]
Signalling regulators without a cited paper, each inhibits [this gene product]: Esr1 [Wang]
Atf2 (Cyclic AMP-dependent transcription factor ATF-2) induces transcription of [this gene product] [ExTRI, NTNU.Curated; PMID 23689131]
Cebpa (CCAAT/enhancer-binding protein alpha) induces transcription of [this gene product] [ExTRI, NTNU.Curated, PAZAR, ReMap, DoRothEA confidence B; PMID 19950202]
Ctnnb1 (Catenin beta-1) induces transcription of [this gene product] [Pavlidis2021, TRRUST; PMID 20442281]
Ewsr1 induces transcription of [this gene product] [ExTRI, NTNU.Curated; PMID 16964281]
Fli1 (Friend leukemia integration 1 transcription factor) induces transcription of [this gene product] [ExTRI, NTNU.Curated; PMID 16964281]
Foxp3 (Forkhead box protein P3) regulates transcription of [this gene product] [HTRIdb; PMID 20554955]
Nfatc2 (Nuclear factor of activated T-cells, cytoplasmic 2) induces transcription of [this gene product] [ExTRI, GEREDB, NTNU.Curated; PMID 16500900]
Pgr (Progesterone receptor) induces transcription of [this gene product] [ExTRI, NTNU.Curated, ReMap, TRRUST, DoRothEA confidence B; PMID 21284604]
Rxra (Retinoic acid receptor RXR-alpha) induces transcription of [this gene product] [DoRothEA-A, ExTRI, GEREDB, HTRI, HTRIdb, IntAct, NTNU.Curated, TRRUST, DoRothEA confidence A; PMID 17433303]
Sp1 induces transcription of [this gene product] [ExTRI, NTNU.Curated; PMID 19994725]
Tcf4 induces transcription of [this gene product] [TRRUST, DoRothEA confidence D; PMID 20442281]
Tcf7l2 induces transcription of [this gene product] [Pavlidis2021, ReMap, DoRothEA confidence D; PMID 20442281]
Vdr (Vitamin D3 receptor) induces transcription of [this gene product] [DoRothEA-A, ExTRI, GEREDB, HTRI, HTRIdb, IntAct, NTNU.Curated, ReMap, TRRUST, DoRothEA confidence A; PMID 17433303]
Binding partners, no direction known: Cav1 [Adhesome, HPRD, NetPath, SPIKE, Wang; PMID 10090765, 12429840]; Cfl1 [Adhesome, SPIKE; PMID 17853892]; Pea15 [HINT, HPRD, Lit-BM-17; PMID 10926929, 24710276, 18541525]; Pip5k1c [Adhesome, Wang; PMID 11032811]; Plcg1 [Adhesome, DOMINO; PMID 19323535]; [this gene product] [HINT, HPRD, NetPath; PMID 32042197, 12376551, 10611224, 11459228, 12429840, 14744865]

Target: Pld1
Identifier: D3Z2V2